L-lysine degradation via saccharopine pathway in Salmonella enterica subsp. enterica serovar Typhimurium str. 14028S

Class: Amino-acid degradation. Proteins placed by automatic annotation (unreviewed entries).

Sub-pathway: glutaryl-CoA from L-lysine
Step 6 of 6: dihydrolipoyllysine-residue succinyltransferase (EC 2.3.1.61). Genes: sucB (STM14_0856, A0A0F6AYN7)
  N(6)-[(R)-dihydrolipoyl]-L-lysyl-[protein] + succinyl-CoA = N(6)-[(R)-S(8)-succinyldihydrolipoyl]-L-lysyl-[protein] + CoA [RHEA:15213]
